Organism: Lishizhenia tianjinensis. Proteins placed by automatic annotation (unreviewed entries).

Member: UDP-glucose 4-epimerase (EC 5.1.3.2). Genes: SAMN05216474_1479 (A0A1I6ZMB3)
  UDP-alpha-D-glucose = UDP-alpha-D-galactose [RHEA:22168]

Pathway: galactose metabolism (carbohydrate metabolism) in Lishizhenia tianjinensis.
